Gluconeogenesis in Streptomyces caeruleatus

Class: Carbohydrate biosynthesis. Proteins placed by automatic annotation (unreviewed entries).

Member: phosphoenolpyruvate carboxykinase (GTP) (EC 4.1.1.32). Genes: pckG (AQJ67_27690, A0A124I876)
  oxaloacetate + GTP = phosphoenolpyruvate + GDP + CO2 [RHEA:10388]
Member: fructose-bisphosphatase (EC 3.1.3.11). Genes: AQJ67_12350 (A0A117RR19)
  beta-D-fructose 1,6-bisphosphate + H2O = beta-D-fructose 6-phosphate + phosphate [RHEA:11064]
Member: glucose-6-phosphate isomerase (EC 5.3.1.9). Genes: pgi (AQJ67_14895, A0A117RQQ2), pgi (AQJ67_03025, A0A117RRU6)
  alpha-D-glucose 6-phosphate = beta-D-fructose 6-phosphate [RHEA:11816]
Member: triose-phosphate isomerase (EC 5.3.1.1). Genes: tpiA (AQJ67_14875, A0A101U4Q5)
  D-glyceraldehyde 3-phosphate = dihydroxyacetone phosphate [RHEA:18585]
